# Nitrogen metabolism - Streptomyces fagopyri
KEGG pathway sfy00910
Organism: Streptomyces fagopyri (Prokaryotes > Bacteria > Actinomycetota > Streptomyces)
Genes are placed on KEGG's reference pathway by orthology. The organism may not use every step.
Only part of this genome's gene assignments is listed here.
Class: Metabolism > Energy metabolism

The biological process of the nitrogen cycle is a complex interplay among different microorganisms catalyzing different reactions, where nitrogen is found in various oxidation states ranging from +5 in nitrate to -3 in ammonia. The core nitrogen cycle involves four reduction pathways and two oxidation pathways. Nitrogen fixation is the process of reducing atmospheric molecular nitrogen to ammonia, a biologically useful reduced form incorporated into amino acids and other vital compounds. The ability of fixing atmospheric nitrogen by the nitrogenase enzyme complex is present in restricted prokaryotes (diazotrophs). The other reduction pathways are assimilatory nitrate reduction and dissimilatory nitrate reduction both for conversion to ammonia, and denitrification. Denitrification is a respiration in which nitrate or nitrite is reduced as a terminal electron acceptor under low oxygen or anoxic conditions, producing gaseous nitrogen compounds (N2, NO and N2O) to the atmosphere. The two oxidation pathways are nitrification and anaerobic ammonium oxidation (anammox). Nitrification is the oxidation of ammonia (NH3) with oxygen into nitrite followed by the oxidation of nitrite into nitrate. The first step is performed by ammonia-oxidizing microorganisms (e.g., Nitrosomonas and Nitrosococcus) and the second step by nitrite-oxidizing microorganisms (e.g., Nitrobacter). Anammox is a biochemical process of oxidizing ammonium (NH4+) into dinitrogen gas (N2) using nitrite as an electron acceptor. It occurs in the anammoxosome, a membrane bound compartment inside the cytoplasm, of anammox bacteria (e.g., Planctomycetes).

## Reactions
  Nitrite => Ammonia. Ammonia + 3 NAD+ + 2 H2O <=> Nitrite + 3 NADH + 3 H+ (R00787, EC 1.7.1.15). Catalysed by nitrite reductase (NADH) large subunit: nirB (GFH48_27400); nitrite reductase (NADH) small subunit: nirD (GFH48_27395).
  Carbamoyl phosphate => Carbamate. ATP + Carbamate <=> ADP + Carbamoyl phosphate (R01395, EC 2.7.2.2). Catalysed by carbamate kinase: GFH48_35675.
  Ammonia => L-Glutamine. ATP + L-Glutamate + Ammonia <=> ADP + Orthophosphate + L-Glutamine (R00253, EC 6.3.1.2). Catalysed by glutamine synthetase: glnA (GFH48_28775), GFH48_28915, glnA (GFH48_28960), GFH48_32370.
  L-Glutamate <=> Ammonia. L-Glutamate + NAD+ + H2O <=> 2-Oxoglutarate + Ammonia + NADH + H+ (R00243, EC 1.4.1.2, 1.4.1.3). Catalysed by glutamate dehydrogenase (NAD(P)+): GFH48_08035; glutamate dehydrogenase: GFH48_24600.
  L-Glutamate <=> Ammonia. L-Glutamate + NADP+ + H2O <=> 2-Oxoglutarate + Ammonia + NADPH + H+ (R00248, EC 1.4.1.13, 1.4.1.3). Catalysed by glutamate dehydrogenase (NAD(P)+): GFH48_08035; glutamate synthase (NADPH) large chain: gltB (GFH48_29815); glutamate synthase (NADPH) small chain: gltD (GFH48_29820), gltD (GFH48_30185).
  L-Glutamine => L-Glutamate. 2 L-Glutamate + NADP+ <=> L-Glutamine + 2-Oxoglutarate + NADPH + H+ (R00114, EC 1.4.1.13). Catalysed by glutamate synthase (NADPH) large chain: gltB; glutamate synthase (NADPH) small chain: gltD.
  CO2 => HCO3-. HCO3- + H+ <=> CO2 + H2O (R10092, EC 4.2.1.1). Catalysed by carbonic anhydrase: GFH48_06780, GFH48_19205.
  HCO3- + Cyanate => Carbamate. Cyanate + H+ + HCO3- <=> CO2 + Carbamate (R03546, EC 4.2.1.104). Catalysed by cyanate lyase: cynS (GFH48_33975).

## Other genes on the map
  GFH48_24825: MFS transporter [K02575]
